Organism: Pedobacter cryoconitis. Proteins placed by automatic annotation (unreviewed entries).

Sub-pathway: N-formimidoyl-L-glutamate from L-histidine
Step 1 of 3: histidine ammonia-lyase (EC 4.3.1.3). Genes: AY601_0477 (A0A127V7S5)
  L-histidine = trans-urocanate + NH4(+) [RHEA:21232]
Step 2 of 3: urocanate hydratase (EC 4.2.1.49). Genes: hutU (AY601_0476, A0A127V816)
  4-imidazolone-5-propanoate = trans-urocanate + H2O [RHEA:13101]

Sub-pathway: L-glutamate from N-formimidoyl-L-glutamate (hydrolase route)
Step 1 of 1: formimidoylglutamase (EC 3.5.3.8). Genes: hutG (AY601_0474, A0A127V892)
  N-formimidoyl-L-glutamate + H2O = formamide + L-glutamate [RHEA:22492]

Pathway: L-histidine degradation into L-glutamate (amino-acid degradation) in Pedobacter cryoconitis.
